# Alcoholism - Microcebus murinus (gray mouse lemur)
KEGG pathway mmur05034
Organism: Microcebus murinus (gray mouse lemur) (Eukaryotes > Animals > Mammals > Primates)
Genes are placed on KEGG's reference pathway by orthology. The organism may not use every step.
Class: Human Diseases > Substance dependence

Alcoholism, also called dependence on alcohol (ethanol), is a chronic relapsing disorder that is progressive and has serious detrimental health outcomes. As one of the primary mediators of the rewarding effects of alcohol, dopaminergic ventral tegmental area (VTA) projections to the nucleus accumbens (NAc) have been identified. Acute exposure to alcohol stimulates dopamine release into the NAc, which activates D1 receptors, stimulating PKA signaling and subsequent CREB-mediated gene expression, whereas chronic alcohol exposure leads to an adaptive downregulation of this pathway, in particular of CREB function. The decreased CREB function in the NAc may promote the intake of drugs of abuse to achieve an increase in reward and thus may be involved in the regulation of positive affective states of addiction. PKA signaling also affects NMDA receptor activity and may play an important role in neuroadaptation in response to chronic alcohol exposure.

Interactions and regulation (reference wiring, genes placed by orthology)
  Ethanol inhibits GRIN1 group (GRIN1, GRIN2A, GRIN2B, GRIN2C, GRIN2D, GRIN3A, GRIN3B).
  HDAC2 group (HDAC2, HDAC1, HDAC3, HDAC4, HDAC5, HDAC6, HDAC7, HDAC8, HDAC9, HDAC10, HDAC11) binds the complex of H2AL3 group (H2AL3, H2AZ1, H2AC1, H2AC11, H2AB1, H2AJ, H2AC21, H2AC20, MACROH2A1, MACROH2A2, H2AZ2, H2AX, H2AC25, 105858289 [H2A], 105858291 [H2A], 105858294 [H2A], 105858298 [H2A], 105858299 [H2A], 105858689 [H2A], 105858691 [H2A], 105858692 [H2A], 105858728 [H2A], 105858729 [H2A], 105858730 [H2A], 105865501 [H2A], 109730249 [H2A]) + H2BC1 group (H2BC1, H2BC21, H2BK1, H2BC26, 105858279 [H2B], 105858292 [H2B], 105858300 [H2B], 105858301 [H2B], 105858302 [H2B], 105858304 [H2B], 105858671 [H2B], 105858693 [H2B], 105858694 [H2B], 105858727 [H2B], 105858731 [H2B], 105858732 [H2B], 105858749 [H2B], 105865497 [H2B], 105865504 [H2B], 105870876 [H2B], 105874278 [H2B], 105874279 [H2B], 105874977 [H2B], 105878819 [H2B], 105881010 [H2B], 105883762 [H2B], 105883763 [H2B], 105884174 [H2B], 109729267 [H2B], 109730262 [H2B]).
  HAT1 binds the complex of H4C9 group (H4C9, H4C11, 105858306 [H4], 105858308 [H4], 105858309 [H4]) + H3C1 group (H3C1, H3C10, H4C16, H3-4, H3-3B, 105858277 [H3], 105858295 [H3], 105858307 [H3], 105858310 [H3], 105858726 [H3], 105858733 [H3], 105859732 [H3], 105861915 [H3], 105863814 [H3], 105865490 [H3], 105865499 [H3], 105867143 [H3], 105876159 [H3], 109730386 [H3]).
  Dopamine activates DRD2 and DRD1.
  DRD2 activates GNAI3 group (GNAI3, GNAI2, GNAI1, GNAO1, GNB1, GNB2, GNB3, GNB4, GNB5, GNG2, GNG3, GNG4, GNG5, GNG7, GNG8, GNG10, GNG12, GNG14, GNG13, GNGT1, GNGT2).
  GNAI3 group activates ADCY5.
  ADCY5 activates 3',5'-Cyclic AMP.
  3',5'-Cyclic AMP activates PRKACB/PRKACA.
  PRKACB/PRKACA activates CREB1 group (CREB1, ATF2, ATF4, CREB3L2, CREB3L3, CREB3, CREB3L1, CREB3L4, CREB5, ATF6B) by phosphorylation.
  CREB1 group induces expression of CRH, NPY and BDNF.
  BDNF activates NTRK2/105883785 [NTRK2].
  DRD1 activates GNAS/105874520 [GNAS].
  GNAS/105874520 [GNAS] activates ADCY5.
  Ethanol inhibits SLC29A1/SLC29A2/SLC29A3.
  Adenosine activates ADORA2A.
  ADORA2A activates GNAS/105874520 [GNAS].
  SOS2/SOS1 activates HRAS/KRAS/NRAS.
  HRAS/KRAS/NRAS activates ARAF/BRAF/RAF1.
  ARAF/BRAF/RAF1 activates MAP2K1 by phosphorylation.
  MAP2K1 activates MAPK6/MAPK3/MAPK1 by phosphorylation.
  MAPK6/MAPK3/MAPK1 indirectly induces expression of PDYN.
  CALM2 group (CALM2, CALM3, CALML4, CALM1, CALML6, 105858210 [CALM], 105870055 [CALM]) activates CAMKK1/CAMKK2 and HRAS/KRAS/NRAS.
  MAPK6/MAPK3/MAPK1 indirectly activates CREB1 group.
  CREB1 group induces expression of FOSB.
  CAMKK1/CAMKK2 activates CAMK4.
  CAMK4 activates CREB1 group by phosphorylation.
  PKIA inhibits PRKACB/PRKACA.
  PRKACB/PRKACA activates PPP1R1B and GRIN1 group by phosphorylation.
  PPP1R1B inhibits PPP1CA group (PPP1CA, PPP1CC, PPP1CB, 105856600 [PPP1C], 105868044 [PPP1C]).
  PPP1CA group inhibits GRIN1 group by dephosphorylation.

Genes
  CREB5 (105855129): cyclic AMP-responsive element-binding protein 5 [K09047]
  DDC (105855188): aromatic-L-amino-acid decarboxylase [K01593; EC 4.1.1.28, 4.1.1.105]
  H2AL3 (105855602): histone H2A [K11251]
  GNB4 (105855818): guanine nucleotide-binding protein subunit beta-4 [K04538]
  CRH (105855914): corticoliberin [K05256]
  HDAC6 (105856366): histone deacetylase 6 isoform X1 [K11407; EC 3.5.1.98]
  GNG4 (105856485): guanine nucleotide-binding protein G(I)/G(S)/G(O) subunit gamma-4 [K04541]
  H2AZ1 (105856563): histone H2A [K11251]
  105856600: serine\/threonine-protein phosphatase PP1-gamma catalytic subunit [K06269; EC 3.1.3.16]
  KRAS (105857286): GTPase KRas isoform X1 [K07827]
  PKIA (105857586): cAMP-dependent protein kinase inhibitor alpha [K15985]
  ATF6B (105858143): cyclic AMP-dependent transcription factor ATF-6 beta isoform X1 [K09049]
  105858210: calmodulin-alpha-like [K02183]
  105858277: histone H3 [K11253]
  105858279: histone H2B [K11252]
  105858289: histone H2A [K11251]
  105858291: histone H2A [K11251]
  105858292: histone H2B [K11252]
  105858294: histone H2A [K11251]
  105858295: histone H3 [K11253]
  H3C1 (105858296): histone H3 [K11253]
  105858298: histone H2A [K11251]
  105858299: histone H2A [K11251]
  105858300: histone H2B [K11252]
  105858301: histone H2B [K11252]
  105858302: histone H2B [K11252]
  105858304: histone H2B [K11252]
  105858306: histone H4 [K11254]
  105858307: histone H3 [K11253]
  105858308: histone H4 [K11254]
  105858309: histone H4 [K11254]
  105858310: histone H3 [K11253]
  H2AC1 (105858336): histone H2A [K11251]
  H2BC1 (105858337): histone H2B [K11252]
  ATF4 (105858535): cyclic AMP-dependent transcription factor ATF-4 [K04374]
  105858671: histone H2B [K11252]
  H2AC11 (105858688): histone H2A [K11251]
  105858689: histone H2A [K11251]
  105858691: histone H2A [K11251]
  105858692: histone H2A [K11251]
  105858693: histone H2B [K11252]
  105858694: histone H2B [K11252]
  H4C9 (105858695): histone H4 [K11254]
  H4C11 (105858696): histone H4 [K11254]
  H3C10 (105858697): histone H3 [K11253]
  105858726: histone H3 [K11253]
  105858727: histone H2B [K11252]
  105858728: histone H2A [K11251]
  105858729: histone H2A [K11251]
  105858730: histone H2A [K11251]
  105858731: histone H2B [K11252]
  105858732: histone H2B [K11252]
  105858733: histone H3 [K11253]
  105858749: histone H2B [K11252]
  H2AB1 (105858879): histone H2A [K11251]
  CREB3L2 (105859108): cyclic AMP-responsive element-binding protein 3-like protein 2 [K09048]
  SLC29A1 (105859532): equilibrative nucleoside transporter 1 isoform X1 [K15014]
  105859732: histone H3 [K11253]
  TH (105859820): tyrosine 3-monooxygenase [K00501; EC 1.14.16.2]
  BDNF (105860148): brain-derived neurotrophic factor isoform X1 [K04355]
  GRIN3B (105860786): glutamate receptor ionotropic, NMDA 3B [K05214]
  SHC2 (105860825): SHC-transforming protein 2 isoform X1 [K17447]
  PRKACB (105861780): cAMP-dependent protein kinase catalytic subunit beta isoform X2 [K04345; EC 2.7.11.11]
  GNG5 (105861782): guanine nucleotide-binding protein G(I)/G(S)/G(O) subunit gamma-5 [K04542]
  105861915: histone H3 [K11253]
  ARAF (105862190): serine/threonine-protein kinase A-Raf isoform X1 [K08845; EC 2.7.11.1]
  HDAC3 (105862597): histone deacetylase 3 [K11404; EC 3.5.1.98]
  ADORA2A (105862784): adenosine receptor A2a [K04266]
  105863814: histone H3 [K11253]
  GNAI3 (105864008): guanine nucleotide-binding protein G(k) subunit alpha [K04630]
  CREB1 (105864304): cyclic AMP-responsive element-binding protein 1 isoform X1 [K05870]
  HDAC11 (105864518): histone deacetylase 11 isoform X1 [K11418; EC 3.5.1.98]
  HDAC7 (105864910): histone deacetylase 7 isoform X1 [K11408; EC 3.5.1.98]
  HDAC2 (105864982): LOW QUALITY PROTEIN: histone deacetylase 2 [K06067; EC 3.5.1.98]
  DRD2 (105865025): D(2) dopamine receptor isoform X1 [K04145]
  ATF2 (105865052): LOW QUALITY PROTEIN: cyclic AMP-dependent transcription factor ATF-2 [K04450]
  H4C16 (105865276): histone H3 [K11253]
  H2AJ (105865287): histone H2A [K11251]
  MAOB (105865457): amine oxidase [flavin-containing] B [K00274; EC 1.4.3.4]
  MAOA (105865458): amine oxidase [flavin-containing] A isoform X1 [K00274; EC 1.4.3.4]
  105865490: histone H3 [K11253]
  105865497: histone H2B [K11252]
  105865499: histone H3 [K11253]
  105865501: histone H2A [K11251]
  H2AC21 (105865502): histone H2A [K11251]
  H2AC20 (105865503): histone H2A [K11251]
  105865504: histone H2B [K11252]
  H2BC21 (105865505): histone H2B [K11252]
  GRIN2D (105865636): glutamate receptor ionotropic, NMDA 2D isoform X1 [K05212]
  CAMK4 (105865738): calcium/calmodulin-dependent protein kinase type IV isoform X1 [K05869; EC 2.7.11.17]
  PDYN (105866102): proenkephalin-B [K15840]
  HDAC4 (105866364): LOW QUALITY PROTEIN: histone deacetylase 4 [K11406; EC 3.5.1.98]
  GNAO1 (105866545): guanine nucleotide-binding protein G(o) subunit alpha isoform X1 [K04534]
  CALM2 (105867016): calmodulin [K02183]
  105867143: histone H3 [K11253]
  GNGT1 (105867248): guanine nucleotide-binding protein G(T) subunit gamma-T1 [K04548]
  PPP1CA (105867474): serine/threonine-protein phosphatase PP1-alpha catalytic subunit [K06269; EC 3.1.3.16]
  SLC29A2 (105867542): equilibrative nucleoside transporter 2 isoform X1 [K15014]
  GNG2 (105867677): guanine nucleotide-binding protein G(I)/G(S)/G(O) subunit gamma-2 [K07826]
  SOS2 (105867678): son of sevenless homolog 2 [K03099]
  PRKACA (105867963): cAMP-dependent protein kinase catalytic subunit alpha isoform X1 [K04345; EC 2.7.11.11]
  105868044: serine\/threonine-protein phosphatase PP1-gamma catalytic subunit B-like [K06269; EC 3.1.3.16]
  MAP2K1 (105868083): dual specificity mitogen-activated protein kinase kinase 1 [K04368; EC 2.7.12.2]
  GNB2 (105868427): guanine nucleotide-binding protein G(I)/G(S)/G(T) subunit beta-2 isoform X1 [K04537]
  GNB3 (105869000): guanine nucleotide-binding protein G(I)/G(S)/G(T) subunit beta-3 isoform X2 [K07825]
  FOSB (105869536): protein fosB isoform X1 [K09029]
  CALM3 (105869569): calmodulin [K02183]
  H2BK1 (105869924): histone H2B [K11252]
  MACROH2A1 (105869993): histone H2A [K11251]
  105870055: calmodulin-like [K02183]
  SLC29A3 (105870183): equilibrative nucleoside transporter 3 isoform X1 [K15014]
  MACROH2A2 (105870202): histone H2A [K11251]
  H2AZ2 (105870656): histone H2A [K11251]
  GNB5 (105870695): guanine nucleotide-binding protein subunit beta-5 [K04539]
  MAPK6 (105870697): mitogen-activated protein kinase 1/3 [K04371; EC 2.7.11.24]
  SHC4 (105870730): SHC-transforming protein 4 isoform X1 [K17449]
  105870876: histone H2B [K11252]
  MAPK3 (105871124): mitogen-activated protein kinase 3 [K04371; EC 2.7.11.24]
  HDAC1 (105871810): histone deacetylase 1 isoform X1 [K06067; EC 3.5.1.98]
  PPP1R1B (105872106): protein phosphatase 1 regulatory subunit 1B [K15494]
  GNG12 (105872857): guanine nucleotide-binding protein G(I)/G(S)/G(O) subunit gamma-12 [K04347]
  SHC1 (105873192): SHC-transforming protein 1 isoform X1 [K06279]
  BRAF (105873244): serine/threonine-protein kinase B-raf isoform X1 [K04365; EC 2.7.11.1]
  CALML4 (105873434): calmodulin-like protein 4 [K02183]
  GRIN3A (105873750): glutamate receptor ionotropic, NMDA 3A [K05213]
  CREB3L3 (105873936): cyclic AMP-responsive element-binding protein 3-like protein 3 isoform X1 [K09048]
  GNG7 (105873983): guanine nucleotide-binding protein G(I)/G(S)/G(O) subunit gamma-7 [K04543]
  HRAS (105874032): GTPase HRas [K02833]
  105874278: histone H2B [K11252]
  105874279: histone H2B [K11252]
  CREB3 (105874305): cyclic AMP-responsive element-binding protein 3 [K09048]
  GNAS (105874518): guanine nucleotide-binding protein G(s) subunit alpha [K04632]
  105874520: guanine nucleotide-binding protein G(s) subunit alpha [K04632]
  105874977: histone H2B [K11252]
  GNAI2 (105874990): guanine nucleotide-binding protein G(i) subunit alpha-2 [K04630]
  NPY (105875898): pro-neuropeptide Y [K05232]
  H2AX (105876024): histone H2A [K11251]
  105876159: histone H3 [K11253]
  SHC3 (105876163): SHC-transforming protein 3 isoform X1 [K17448]
  CALM1 (105876291): calmodulin [K02183]
  SLC6A3 (105876449): sodium-dependent dopamine transporter isoform X1 [K05036]
  GRIN2B (105876685): glutamate receptor ionotropic, NMDA 2B [K05210]
  SLC18A2 (105876900): synaptic vesicular amine transporter [K08155]
  GNB1 (105877661): guanine nucleotide-binding protein G(I)/G(S)/G(T) subunit beta-1 [K04536]
  CALML6 (105877681): LOW QUALITY PROTEIN: calmodulin-like protein 6 [K02183]
  MAPK1 (105877796): mitogen-activated protein kinase 1 [K04371; EC 2.7.11.24]
  GNG3 (105878586): guanine nucleotide-binding protein G(I)/G(S)/G(O) subunit gamma-3 [K04540]
  NRAS (105878710): GTPase NRas [K07828]
  H2BC26 (105878817): histone H2B [K11252]
  H2AC25 (105878818): histone H2A [K11251]
  105878819: histone H2B [K11252]
  H3-4 (105878821): histone H3 [K11253]
  GRIN2C (105878912): glutamate receptor ionotropic, NMDA 2C [K05211]
  GRB2 (105878936): growth factor receptor-bound protein 2 [K04364]
  H3-3B (105878952): histone H3 [K11253]
  CAMKK1 (105879221): LOW QUALITY PROTEIN: calcium/calmodulin-dependent protein kinase kinase 1 [K00908; EC 2.7.11.17]
  GNAI1 (105879338): guanine nucleotide-binding protein G(i) subunit alpha-1 [K04630]
  NTRK2 (105879502): neurotrophic tyrosine kinase receptor type 2 [K04360; EC 2.7.10.1]
  ADCY5 (105879870): LOW QUALITY PROTEIN: adenylate cyclase type 5 [K08045; EC 4.6.1.1]
  HDAC9 (105880188): histone deacetylase 9 isoform X10 [K11409; EC 3.5.1.98]
  DRD1 (105880477): D(1A) dopamine receptor [K04144]
  HAT1 (105880724): histone acetyltransferase type B catalytic subunit isoform X1 [K11303; EC 2.3.1.48]
  CAMKK2 (105880914): calcium/calmodulin-dependent protein kinase kinase 2 isoform X1 [K07359; EC 2.7.11.17]
  PPP1CC (105880930): LOW QUALITY PROTEIN: serine/threonine-protein phosphatase PP1-gamma catalytic subunit [K06269; EC 3.1.3.16]
  105881010: histone H2B [K11252]
  HDAC8 (105882189): histone deacetylase 8 isoform X1 [K11405; EC 3.5.1.98]
  GRIN1 (105882219): glutamate receptor ionotropic, NMDA 1 [K05208]
  SLC18A1 (105882560): chromaffin granule amine transporter isoform X1 [K08155]
  GRIN2A (105882598): glutamate receptor ionotropic, NMDA 2A isoform X1 [K05209]
  RAF1 (105882676): RAF proto-oncogene serine/threonine-protein kinase isoform X1 [K04366; EC 2.7.11.1]
  HDAC5 (105883538): histone deacetylase 5 isoform X1 [K11406; EC 3.5.1.98]
  105883762: histone H2B [K11252]
  105883763: histone H2B [K11252]
  105883785: neurotrophic tyrosine kinase receptor type 2 [K04360; EC 2.7.10.1]
  105884174: histone H2B [K11252]
  PPP1CB (105884438): serine/threonine-protein phosphatase PP1-beta catalytic subunit [K06269; EC 3.1.3.16]
  SOS1 (105884529): son of sevenless homolog 1 [K03099]
  HDAC10 (105885018): histone deacetylase 10 isoform X1 [K18671; EC 3.5.1.98]
  CREB3L1 (105885209): cyclic AMP-responsive element-binding protein 3-like protein 1 isoform X1 [K09048]
  GNG14 (105885526): guanine nucleotide-binding protein G(I)/G(S)/G(O) subunit gamma-12 [K04347]
  CREB3L4 (105885942): cyclic AMP-responsive element-binding protein 3-like protein 4 [K09048]
  109729267: histone H2B [K11252]
  GNGT2 (109729475): guanine nucleotide-binding protein G(I)/G(S)/G(O) subunit gamma-T2 [K04549]
  GNG13 (109729570): guanine nucleotide-binding protein G(I)/G(S)/G(O) subunit gamma-13 [K04547]
  GNG8 (109729970): guanine nucleotide-binding protein G(I)/G(S)/G(O) subunit gamma-8 [K04544]
  109730249: histone H2A [K11251]
  109730262: histone H2B [K11252]
  109730386: histone H3 [K11253]
  GNG10 (109731176): guanine nucleotide-binding protein G(I)/G(S)/G(O) subunit gamma-10 [K04545]

Compounds on the reference map, across all species
L-Glutamate; Hydrogen peroxide; Calcium cation; L-Tyrosine; Adenosine; 3,4-Dihydroxy-L-phenylalanine; Ethanol; 3',5'-Cyclic AMP; 3,4-Dihydroxyphenylacetate; Dopamine

Diseases
  Alcohol dependence (H01611)

Related pathways
  MAPK signaling pathway; Dopaminergic synapse
